Organism: Chryseolinea serpens. Proteins placed by automatic annotation (unreviewed entries).

Sub-pathway: 2-hydroxy-3-oxobutyl phosphate from D-ribulose 5-phosphate
Step 1 of 1: 3,4-dihydroxy-2-butanone-4-phosphate synthase (EC 4.1.99.12); GTP cyclohydrolase II (EC 3.5.4.25). Genes: ribBA (SAMN04488109_1020, A0A1M5L6G6)
  D-ribulose 5-phosphate = (2S)-2-hydroxy-3-oxobutyl phosphate + formate + H(+) [RHEA:18457]
  GTP + 4 H2O = 2,5-diamino-6-hydroxy-4-(5-phosphoribosylamino)-pyrimidine + formate + 2 phosphate + 3 H(+) [RHEA:23704]

Sub-pathway: 5-amino-6-(D-ribitylamino)uracil from GTP
Step 2 of 4: diaminohydroxyphosphoribosylaminopyrimidine deaminase (EC 3.5.4.26); 5-amino-6-(5-phosphoribosylamino)uracil reductase (EC 1.1.1.193). Genes: SAMN04488109_2448 (A0A1M5NP37)
  2,5-diamino-6-hydroxy-4-(5-phosphoribosylamino)-pyrimidine + H2O + H(+) = 5-amino-6-(5-phospho-D-ribosylamino)uracil + NH4(+) [RHEA:21868]
  5-amino-6-(5-phospho-D-ribitylamino)uracil + NADP(+) = 5-amino-6-(5-phospho-D-ribosylamino)uracil + NADPH + H(+) [RHEA:17845]

Sub-pathway: riboflavin from 2-hydroxy-3-oxobutyl phosphate and 5-amino-6-(D-ribitylamino)uracil
Step 1 of 2: 6,7-dimethyl-8-ribityllumazine synthase (EC 2.5.1.78). Genes: ribH (SAMN04488109_2337, A0A1M5NHA2)
  (2S)-2-hydroxy-3-oxobutyl phosphate + 5-amino-6-(D-ribitylamino)uracil = 6,7-dimethyl-8-(1-D-ribityl)lumazine + phosphate + 2 H2O + H(+) [RHEA:26152]

Pathway: riboflavin biosynthesis (cofactor biosynthesis) in Chryseolinea serpens.
